L-methionine biosynthesis via salvage pathway in Bifidobacterium goeldii

Class: Amino-acid biosynthesis. Proteins placed by automatic annotation (unreviewed entries).

Other members. Genes: D2E25_1493 (A0A430FJG1)
